Organism: Cellulomonas xylanilytica. Proteins placed by automatic annotation (unreviewed entries).

Sub-pathway: L-seryl-tRNA(Sec) from L-serine and tRNA(Sec)
Step 1 of 1: serine--tRNA ligase (EC 6.1.1.11). Genes: serS (CXY01_28720, A0A510V681)
  tRNA(Ser) + L-serine + ATP = L-seryl-tRNA(Ser) + AMP + diphosphate + H(+) [RHEA:12292]
  tRNA(Sec) + L-serine + ATP = L-seryl-tRNA(Sec) + AMP + diphosphate + H(+) [RHEA:42580]

Pathway: selenocysteinyl-tRNA(Sec) biosynthesis (aminoacyl-trna biosynthesis) in Cellulomonas xylanilytica.
